Organism: Halobacillus aidingensis. Proteins placed by automatic annotation (unreviewed entries).

Sub-pathway: heme O from protoheme
Step 1 of 1: heme o synthase (EC 2.5.1.141). Genes: ctaB (SAMN05421677_11159, A0A1H0PLT4)
  heme b + (2E,6E)-farnesyl diphosphate + H2O = Fe(II)-heme o + diphosphate [RHEA:28070]

Pathway: heme O biosynthesis (porphyrin-containing compound metabolism) in Halobacillus aidingensis.
